Coenzyme A biosynthesis in Photobacterium aphoticum

Class: Cofactor biosynthesis. Proteins placed by automatic annotation (unreviewed entries).

Sub-pathway: CoA from (R)-pantothenate
Step 1 of 5: pantothenate kinase (EC 2.7.1.33). Genes: coaX (ABT58_22980, A0A090R1L0)
  (R)-pantothenate + ATP = (R)-4'-phosphopantothenate + ADP + H(+) [RHEA:16373]
Step 3 of 5: phosphopantothenoylcysteine decarboxylase (EC 4.1.1.36); phosphopantothenate--cysteine ligase (CTP) (EC 6.3.2.5). Genes: coaBC (ABT58_16525, A0A0J1GJ21)
  N-[(R)-4-phosphopantothenoyl]-L-cysteine + H(+) = (R)-4'-phosphopantetheine + CO2 [RHEA:16793]
  (R)-4'-phosphopantothenate + L-cysteine + CTP = N-[(R)-4-phosphopantothenoyl]-L-cysteine + CMP + diphosphate + H(+) [RHEA:19397]
Step 4 of 5: pantetheine-phosphate adenylyltransferase (EC 2.7.7.3). Genes: coaD (ABT58_16490, A0A0J1JDJ3)
  (R)-4'-phosphopantetheine + ATP + H(+) = 3'-dephospho-CoA + diphosphate [RHEA:19801]
Step 5 of 5: dephospho-CoA kinase (EC 2.7.1.24). Genes: coaE (ABT58_02005, A0A0J1JKQ5)
  3'-dephospho-CoA + ATP = ADP + CoA + H(+) [RHEA:18245]
